Pathway: Fluorobenzoate degradation - Mycobacterium lentiflavum
KEGG pathway mlw00364
Organism: Mycobacterium lentiflavum (Prokaryotes > Bacteria > Actinomycetota > Mycobacterium)
Derived from the reference map by orthology, which does not show that the pathway is active here.
Class: Metabolism > Xenobiotics biodegradation and metabolism

Reactions
* 5-Fluoromuconolactone => 2-Maleylacetate. 5-Fluoromuconolactone + H2O <=> 2-Maleylacetate + Hydrofluoric acid (R08120, EC 3.1.1.45). Catalysed by carboxymethylenebutenolidase: MJO58_15725, MJO58_21650.
* 4-Fluoromuconolactone => 2-Maleylacetate. 4-Fluoromuconolactone + H2O <=> 2-Maleylacetate + Hydrofluoric acid (R08121, EC 3.1.1.45). Catalysed by carboxymethylenebutenolidase: MJO58_15725, MJO58_21650.
